Organism: Coprococcus hominis (ex Arizal et al. 2022). Proteins placed by automatic annotation (unreviewed entries).

Sub-pathway: (S)-lactate from pyruvate
Step 1 of 1: L-lactate dehydrogenase (EC 1.1.1.27). Genes: ldh (H9Q76_10950, A0A7G9FL06)
  (S)-lactate + NAD(+) = pyruvate + NADH + H(+) [RHEA:23444]

Pathway: pyruvate fermentation to lactate (fermentation) in Coprococcus hominis (ex Arizal et al. 2022).
